Pathway: irinotecan pharmacodynamics pathway
Species: Pan paniscus
Database: Rat Genome Database Pathway Ontology annotations
Description: The pathway of irinotecan-target interactions and of the biochemical or physiological responses to drug. Irinotecan is a DNA topoisomerase I inhibitor used in the treatment of several types of cancer. Genetic variations can cause differences in the response of the organism to the drug.
Identifier: PW:0001226
Parent terms: is a irinotecan drug pathway
Evidence codes: ISO sequence orthology

Genes annotated directly: ISO from SMPDB (20):
ABCB1 ABCC1 ABCC2 ABCG2 BCHE CES2 CYP3A4 CYP3A5 DNAJB11 ERP29 HSP90B1 HSPA5 HYOU1 PDIA2 PDIA4 PDIA6 PPIB SDF2L1 SLCO1B1 TOP1
